# Protein homeostasis > proteolysis > cysteine-type peptidase activities > C15-class pyrrolidone-carboxylate peptidase

Organism: Magnolia biondii
Source: MapMan bin assignment (PLAZA 5.0)

Genes assigned to this bin (4):
- MBI18_g09663_MAGBIO
- MBI16_g27078_MAGBIO
- MBI19_g32701_MAGBIO
- MBI18_g25675_MAGBIO

Identifier: 19.4.1.4
Parent bin: Protein homeostasis > proteolysis > cysteine-type peptidase activities
